# Photosynthesis > calvin cycle > ribulose-1,5-bisphosphat carboxylase/oxygenase (RuBisCo) activity > RuBisCo regulation > carboxy-D-arabinitol-1-phosphatase (CA1PP)

Organism: Lupinus albus
Source: MapMan bin assignment (PLAZA 5.0)

Genes assigned to this bin (1):
- Lalb_Chr01g0004771

Identifier: 1.2.1.3.4
Parent bin: Photosynthesis > calvin cycle > ribulose-1,5-bisphosphat carboxylase/oxygenase (RuBisCo) activity > RuBisCo regulation
